Pentose phosphate pathway - Thermaerobacter marianensis
KEGG pathway tmr00030
Organism: Thermaerobacter marianensis (Prokaryotes > Bacteria > Clostridia > Thermaerobacter)
Projected from a reference pathway through KEGG orthologs, so not all of it need apply to this organism.
Class: Metabolism > Carbohydrate metabolism

The pentose phosphate pathway is a process of glucose turnover that produces NADPH as reducing equivalents and pentoses as essential parts of nucleotides. There are two different phases in the pathway. One is irreversible oxidative phase in which glucose-6P is converted to ribulose-5P by oxidative decarboxylation, and NADPH is generated. The other is reversible non-oxidative phase in which phosphorylated sugars are interconverted to generate xylulose-5P, ribulose-5P, and ribose-5P. Phosphoribosyl pyrophosphate (PRPP) formed from ribose-5P is an activated compound used in the biosynthesis of histidine and purine/pyrimidine nucleotides. This pathway map also shows the Entner-Doudoroff pathway where 6-P-gluconate is dehydrated and then cleaved into pyruvate and glyceraldehyde-3P.

Pentose phosphate pathway, non-oxidative phase, fructose-6P => ribose-5P (module M00007, complete in this genome)
1) D-Fructose 6-phosphate + D-Glyceraldehyde 3-phosphate <=> D-Erythrose 4-phosphate + D-Xylulose 5-phosphate. Reaction R01067. No gene is listed for this step.
2) D-Erythrose 4-phosphate + D-Fructose 6-phosphate <=> Sedoheptulose 7-phosphate + D-Glyceraldehyde 3-phosphate. Sedoheptulose 7-phosphate + D-Glyceraldehyde 3-phosphate <=> D-Erythrose 4-phosphate + D-Fructose 6-phosphate (R08575, EC 2.2.1.2). Catalysed by transaldolase: Tmar_0150.
3) Sedoheptulose 7-phosphate + D-Glyceraldehyde 3-phosphate <=> D-Ribose 5-phosphate + D-Xylulose 5-phosphate. Reaction R01641. No gene is listed for this step.
4) D-Xylulose 5-phosphate <=> D-Ribulose 5-phosphate. D-Ribulose 5-phosphate <=> D-Xylulose 5-phosphate (R01529, EC 5.1.3.1). Catalysed by ribulose-phosphate 3-epimerase: Tmar_0925.
5) D-Ribulose 5-phosphate <=> D-Ribose 5-phosphate. D-Ribose 5-phosphate <=> D-Ribulose 5-phosphate (R01056, EC 5.3.1.6). Catalysed by ribose 5-phosphate isomerase B: Tmar_0158.

Pentose phosphate pathway (Pentose phosphate cycle) (module M00004, partly present)
1) beta-D-Glucose 6-phosphate => D-Glucono-1,5-lactone 6-phosphate. Reaction R02736 or R10907. No gene is listed for this step.
2) D-Glucono-1,5-lactone 6-phosphate => 6-Phospho-D-gluconate. Reaction R02035. No gene is listed for this step.
3) 6-Phospho-D-gluconate => D-Ribulose 5-phosphate. Reaction R01528 or R10221. No gene is listed for this step.
4) D-Ribulose 5-phosphate <=> D-Xylulose 5-phosphate. Reaction R01529 (Tmar_0925), as in step 4 of module M00007.
5) From the product of step 3: D-Ribulose 5-phosphate <=> D-Ribose 5-phosphate. Reaction R01056 (Tmar_0158), as in step 5 of module M00007.
6) D-Ribose 5-phosphate + D-Xylulose 5-phosphate <=> Sedoheptulose 7-phosphate + D-Glyceraldehyde 3-phosphate. Reaction R01641. No gene is listed for this step.
7) Sedoheptulose 7-phosphate + D-Glyceraldehyde 3-phosphate <=> D-Erythrose 4-phosphate + D-Fructose 6-phosphate. Reaction R08575 (Tmar_0150), as in step 2 of module M00007.
8) D-Erythrose 4-phosphate + D-Xylulose 5-phosphate <=> D-Fructose 6-phosphate + D-Glyceraldehyde 3-phosphate. Reaction R01067. No gene is listed for this step.
9) D-Fructose 6-phosphate <=> alpha-D-Glucose 6-phosphate. alpha-D-Glucose 6-phosphate <=> D-Fructose 6-phosphate (R13199, EC 5.3.1.9). Catalysed by glucose/mannose-6-phosphate isomerase: Tmar_0444.
10) alpha-D-Glucose 6-phosphate <=> beta-D-Glucose 6-phosphate (R02739, EC 5.3.1.9). Catalysed by glucose/mannose-6-phosphate isomerase: Tmar_0444.

Formaldehyde assimilation, ribulose monophosphate pathway (module M00345, partly present)
1) D-Ribulose 5-phosphate + Formaldehyde <=> D-arabino-Hex-3-ulose 6-phosphate. Reaction R05338. No gene is listed for this step.
2) D-arabino-Hex-3-ulose 6-phosphate <=> D-Fructose 6-phosphate. Reaction R05339. No gene is listed for this step.
3) D-Fructose 6-phosphate => D-Fructose 1,6-bisphosphate. ATP + D-Fructose 6-phosphate <=> ADP + D-Fructose 1,6-bisphosphate (R00756, EC 2.7.1.11). Catalysed by 6-phosphofructokinase 1: Tmar_0380.
4) D-Fructose 1,6-bisphosphate <=> D-Glyceraldehyde 3-phosphate. D-Fructose 1,6-bisphosphate <=> Glycerone phosphate + D-Glyceraldehyde 3-phosphate (R01068, EC 4.1.2.13). Catalysed by fructose 1,6-bisphosphate aldolase/phosphatase: fructose-bisphosphate aldolase (Tmar_0889); fructose-bisphosphate aldolase, class II: Tmar_0463.

Further reactions
- 2-Dehydro-3-deoxy-6-phospho-D-gluconate <=> D-Glyceraldehyde 3-phosphate + Pyruvate (R05605, EC 4.1.2.14). Catalysed by 2-dehydro-3-deoxy-phosphogluconate aldolase: Tmar_1550.
- D-Ribose 5-phosphate <=> 5-Phospho-alpha-D-ribose 1-diphosphate. ATP + D-Ribose 5-phosphate <=> AMP + 5-Phospho-alpha-D-ribose 1-diphosphate (R01049, EC 2.7.6.1). Catalysed by ribose-phosphate pyrophosphokinase: Tmar_0097.
- D-Fructose 1,6-bisphosphate => D-Fructose 6-phosphate. D-Fructose 1,6-bisphosphate + H2O <=> D-Fructose 6-phosphate + Orthophosphate (R00762, EC 3.1.3.11). Catalysed by fructose 1,6-bisphosphate aldolase/phosphatase: fructose-bisphosphate aldolase; fructose-1,6-bisphosphatase II: Tmar_0464.
- alpha-D-Glucose 6-phosphate <=> beta-D-Fructose 6-phosphate (R02740, EC 5.3.1.9). Catalysed by glucose/mannose-6-phosphate isomerase: Tmar_0444.
- D-Ribose <=> D-Ribose 5-phosphate. ATP + D-Ribose <=> ADP + D-Ribose 5-phosphate (R01051, EC 2.7.1.15). Catalysed by ribokinase: Tmar_0242.
- alpha-D-Ribose 1-phosphate <=> D-Ribose 5-phosphate (R01057, EC 5.4.2.2). Catalysed by phosphomannomutase / phosphoglucomutase: Tmar_1881.
- 2-Deoxy-D-ribose 5-phosphate <=> D-Glyceraldehyde 3-phosphate. 2-Deoxy-D-ribose 5-phosphate <=> D-Glyceraldehyde 3-phosphate + Acetaldehyde (R01066, EC 4.1.2.4). Catalysed by deoxyribose-phosphate aldolase: Tmar_0244, Tmar_1234.
- Deoxyribose <=> 2-Deoxy-D-ribose 5-phosphate. 2-Deoxy-D-ribose 5-phosphate + ADP <=> Deoxyribose + ATP (R02750, EC 2.7.1.15). Catalysed by ribokinase: Tmar_0242.
- D-Glucosaminate-6-phosphate => 2-Dehydro-3-deoxy-6-phospho-D-gluconate. D-Glucosaminate-6-phosphate <=> 2-Dehydro-3-deoxy-6-phospho-D-gluconate + Ammonia (R10408, EC 4.3.1.29). Catalysed by D-glucosaminate-6-phosphate ammonia-lyase: Tmar_1551.

Other genes on the map
- Tmar_1967: transketolase subunit
- Tmar_1968: transketolase subunit

Modules complete in this genome
- PRPP biosynthesis, ribose-5P => PRPP (M00005)
- Pentose phosphate pathway, non-oxidative phase, fructose-6P => ribose-5P (M00007)
